1,4-dihydroxy-2-naphthoate biosynthesis in Salegentibacter mishustinae

Class: Quinol/quinone metabolism. Proteins placed by automatic annotation (unreviewed entries).

Sub-pathway: 1,4-dihydroxy-2-naphthoate from chorismate
Step 2 of 7: 2-succinyl-5-enolpyruvyl-6-hydroxy-3-cyclohexene-1-carboxylic-acid synthase (EC 2.2.1.9). Genes: menD (APR42_04095, A0A0Q9Z850)
  isochorismate + 2-oxoglutarate + H(+) = 5-enolpyruvoyl-6-hydroxy-2-succinyl-cyclohex-3-ene-1-carboxylate + CO2 [RHEA:25593]
Step 6 of 7: 1,4-dihydroxy-2-naphthoyl-CoA synthase (EC 4.1.3.36). Genes: menB (APR42_04115, A0A0Q9ZJ01)
  2-succinylbenzoyl-CoA + H(+) = 1,4-dihydroxy-2-naphthoyl-CoA + H2O [RHEA:26562]
